Organism: Lotus japonicus
Source: MapMan bin assignment (MapMan store resource 543)

Genes assigned to this bin (1):
- lotjagi1g1v0070800

MapMan bin: Amino acid metabolism > shikimate group amino acid biosynthesis > tryptophan > indole-3-glycerol phosphate synthase
Identifier: 4.5.3.4
Parent bin: Amino acid metabolism > shikimate group amino acid biosynthesis > tryptophan
